DTMP biosynthesis via salvage pathway in Marinibacterium profundimaris

Class: Pyrimidine metabolism. Proteins placed by automatic annotation (unreviewed entries).

Sub-pathway: dTMP from thymine
Step 1 of 2: thymidine phosphorylase (EC 2.4.2.4); pyrimidine-nucleoside phosphorylase (EC 2.4.2.2). Genes: deoA (ATO3_20875, A0A225NL02)
  thymidine + phosphate = 2-deoxy-alpha-D-ribose 1-phosphate + thymine [RHEA:16037]
